2561898.4 (emmamglass/ProbioticsAndWomensHealth): Phenylalanine, tyrosine and tryptophan biosynthesis
Organism: Candidatus Campylobacter infans
18 reactions and 21 genes.
The model file names no subsystems; reactions are grouped by the subsystem or pathway that their identifiers have in BiGG, VMH, KEGG or MetaCyc, so a group may be only a fragment of its pathway.
Gene identifiers with a prefix, such as pap:PSPA7_1651, appear to be sequence matches in KEGG and can belong to other species.

reaction | equation | compartment | EC | gene rule | PMID
rxn19253_c: L-Arogenate hydro-lyase (decarboxylating) | Pretyrosine + H+ → L-Phenylalanine + H2O + CO2 | cytosol | 4.2.1.51, 4.2.1.91 | pap:PSPA7_1651 or miu:ABE85_20840 or camz:CVIC12175_1307 or vbr:A6E01_16510 | -
rxn38069_c: Dahpsyn-Rxn.N | Phosphoenolpyruvate + D-Erythrose4-phosphate + H2O → DAHP + Phosphate | cytosol | 2.5.1.54, 4.1.2.15 | caj:CIG1485E_0806 | -
rxn32559_c: 3-Dehydroquinate-Synthase-Rxn.D | DAHP → Phosphate + 5-Dehydroquinate | cytosol | 4.2.3.4 | caj:CIG1485E_0837 | -
rxn30580_c: 3-DEHYDROQUINATE-DEHYDRATASE-RXN | 5-Dehydroquinate ⇌ 3-Dehydroshikimate + H2O | cytosol | 4.2.1.10 | chyo:CHH_1543 | -
rxn27110_c: Shikimate 5-Dehydrogenase | NADP + Shikimate ⇌ NADPH + H+ + 3-Dehydroshikimate | cytosol | 1.1.1.25, 1.1.1.282 | camp:CFT03427_1116 | -
rxn38710_c: ATP:shikimate 3-phosphotransferase | Shikimate + ATP ⇌ 3-phosphoshikimate + ADP + H+ | cytosol | 2.7.1.71 | camz:CVIC12175_0430 | -
rxn33166_c: 3-Phosphoshikimate 1-Carboxyvinyltransferase | Phosphoenolpyruvate + 3-phosphoshikimate → Phosphate + 5-O--1-Carboxyvinyl-3-phosphoshikimate | cytosol | 2.5.1.19 | camy:CSUIS_0692 | -
rxn32460_c: Chorismate Synthase | 5-O--1-Carboxyvinyl-3-phosphoshikimate → Phosphate + Chorismate | cytosol | 4.2.3.5 | cgra:CGRAC_0134 | -
rxn38043_c: ANS | Chorismate + L-Glutamine → Pyruvate + Anthranilate + L-Glutamate + H+ | cytosol | 4.1.3.27 | cft:CFF04554_0350 or lgz:NCTC10812_02749 or chyo:CHH_1462 or cff:CFF8240_0351 | -
rxn38274_c: ANPRT | PRPP + Anthranilate → N-5-phosphoribosyl-anthranilate + PPi + H+ | cytosol | 2.4.2.18 | cft:CFF04554_0350 or daa:AKL17_1428 or cff:CFF8240_0351 | -
rxn28082_c: Pra Isomerase | N-5-phosphoribosyl-anthranilate ⇌ 1-(2-carboxyphenylamino)-1-deoxyribulose 5-phosphate | cytosol | 5.3.1.24 | clx:CLAN_1331 | -
rxn33706_c: 1-(2-Carboxyphenylamino)-1-deoxy-D-ribulose-5-phosphate | 1-(2-carboxyphenylamino)-1-deoxyribulose 5-phosphate + H+ → Indoleglycerol phosphate + H2O + CO2 | cytosol | 4.1.1.48 | caj:CIG1485E_0816 | -
rxn33281_c: (1S,2R)-1-C-(Indol-3-Yl)Glycerol 3-Phosphate D-Glyceraldehyde-3-Phosphate-Lyase | Indoleglycerol phosphate ⇌ indol + Glyceraldehyde3-phosphate | cytosol | 4.1.2.8, 4.2.1.20 | camp:CFT03427_0362 or cspf:CSF_0284 | -
rxn30979_c: L-Serine hydro-lyase (adding indoleglycerol-phosphate) | L-Serine + indol → L-Tryptophan + H2O | cytosol | 4.2.1.122, 4.2.1.20 | camp:CFT03427_0362 or cspf:CSF_0284 | -
rxn32242_c: Chorismate Pyruvate-Lyase (Amino-Accepting; Anthranilate-Forming) | NH3 + Chorismate → H2O + Pyruvate + H+ + Anthranilate | cytosol | 4.1.3.27 | cft:CFF04554_0350 or lgz:NCTC10812_02749 or chyo:CHH_1462 or cff:CFF8240_0351 | -
rxn33299_c: Chorismate Mutase | Chorismate → Prephenate | cytosol | 5.4.99.5 | camz:CVIC12175_1307 | -
rxn33346_c: Prephenate Dehydratase | Prephenate + H+ → Phenylpyruvate + H2O + CO2 | cytosol | 4.2.1.51, 4.2.1.91 | pap:PSPA7_1651 or miu:ABE85_20840 or camz:CVIC12175_1307 or vbr:A6E01_16510 | -
rxn33078_c: Prephenate Dehydrogenase | NAD + Prephenate → NADH + CO2 + p-hydroxyphenylpyruvate | cytosol | 1.3.1.12 | caj:CIG1485E_0370 | -